# Coenzyme metabolism > chlorophyll metabolism > chlorophyll biosynthesis > protochlorophyllide oxidoreductase (POR) activities > light-dependent POR

Organism: Tarenaya hassleriana
Source: MapMan bin assignment (PLAZA 5.0)

Genes assigned to this bin (2):
- THA.LOC104799920
- THA.LOC104801180

Identifier: 7.13.1.4.1
Parent bin: Coenzyme metabolism > chlorophyll metabolism > chlorophyll biosynthesis > protochlorophyllide oxidoreductase (POR) activities
